Organism: Candidatus Marinarcus aquaticus. Proteins placed by automatic annotation (unreviewed entries).

Other members. Genes: CRV04_11470 (A0A4V1LNQ2)

Pathway: L-methionine biosynthesis via salvage pathway (amino-acid biosynthesis) in Candidatus Marinarcus aquaticus.
